Iron-sulfur cluster biosynthesis in Lentinus tigrinus ALCF2SS1-6

Class: Cofactor biosynthesis. Proteins placed by automatic annotation (unreviewed entries).

Other members. Genes: L227DRAFT_568907 (A0A5C2SSQ8)
